Teichoic acid biosynthesis in Desulfosporosinus youngiae DSM 17734

Class: Cell wall biogenesis. Proteins placed by automatic annotation (unreviewed entries).

Member: N-acetylglucosaminyldiphosphoundecaprenol N-acetyl-beta-D-mannosaminyltransferase (EC 2.4.1.187). Genes: DesyoDRAFT_5324 (H5Y0J6)
  UDP-N-acetyl-alpha-D-mannosamine + N-acetyl-alpha-D-glucosaminyl-di-trans,octa-cis-undecaprenyl diphosphate = N-acetyl-beta-D-mannosaminyl-(1->4)-N-acetyl-alpha-D-glucosaminyl di-trans,octa-cis-undecaprenyl diphosphate + UDP + H(+) [RHEA:16053]
